L-arginine biosynthesis in Denitratisoma oestradiolicum

Class: Amino-acid biosynthesis. Proteins placed by automatic annotation (unreviewed entries).

Sub-pathway: N(2)-acetyl-L-ornithine from L-glutamate
Step 1 of 4: amino-acid N-acetyltransferase (EC 2.3.1.1). Genes: argA (DENOEST_3288, A0A6S6YRS5)
  L-glutamate + acetyl-CoA = N-acetyl-L-glutamate + CoA + H(+) [RHEA:24292]
Step 1 of 4: amino-acid N-acetyltransferase (EC 2.3.1.1); glutamate N-acetyltransferase (EC 2.3.1.35). Genes: argJ (DENOEST_0625, A0A6S6XSU6)
  L-glutamate + acetyl-CoA = N-acetyl-L-glutamate + CoA + H(+) [RHEA:24292]
  N(2)-acetyl-L-ornithine + L-glutamate = N-acetyl-L-glutamate + L-ornithine [RHEA:15349]
Step 2 of 4: acetylglutamate kinase (EC 2.7.2.8). Genes: argB (DENOEST_3445, A0A6S6XX47)
  N-acetyl-L-glutamate + ATP = N-acetyl-L-glutamyl 5-phosphate + ADP [RHEA:14629]
Step 3 of 4: N-acetyl-gamma-glutamyl-phosphate reductase (EC 1.2.1.38). Genes: argC (DENOEST_0345, A0A6S6XU73)
  N-acetyl-L-glutamate 5-semialdehyde + phosphate + NADP(+) = N-acetyl-L-glutamyl 5-phosphate + NADPH + H(+) [RHEA:21588]
Step 4 of 4: acetylornithine transaminase (EC 2.6.1.11). Genes: argD (DENOEST_0714, A0A6S6XYC4)
  N(2)-acetyl-L-ornithine + 2-oxoglutarate = N-acetyl-L-glutamate 5-semialdehyde + L-glutamate [RHEA:18049]

Sub-pathway: carbamoyl phosphate from bicarbonate
Step 1 of 1: carbamoyl-phosphate synthase (glutamine-hydrolyzing) (EC 6.3.5.5). Genes: carA (DENOEST_2337, A0A6S6YA78)
  hydrogencarbonate + L-glutamine + 2 ATP + H2O = carbamoyl phosphate + L-glutamate + 2 ADP + phosphate + 2 H(+) [RHEA:18633]
  L-glutamine + H2O = L-glutamate + NH4(+) [RHEA:15889]
Step 1 of 1: carbamoyl-phosphate synthase (glutamine-hydrolyzing) (EC 6.3.5.5); carbamoyl-phosphate synthase (ammonia) (EC 6.3.4.16). Genes: carB (DENOEST_2336, A0A6S6XZ88)
  hydrogencarbonate + L-glutamine + 2 ATP + H2O = carbamoyl phosphate + L-glutamate + 2 ADP + phosphate + 2 H(+) [RHEA:18633]
  hydrogencarbonate + NH4(+) + 2 ATP = carbamoyl phosphate + 2 ADP + phosphate + 2 H(+) [RHEA:18029]

Sub-pathway: L-arginine from L-ornithine and carbamoyl phosphate
Step 1 of 3: ornithine carbamoyltransferase (EC 2.1.3.3). Genes: argF (DENOEST_0715, A0A6S6XT21)
  carbamoyl phosphate + L-ornithine = L-citrulline + phosphate + H(+) [RHEA:19513]
Step 2 of 3: argininosuccinate synthase (EC 6.3.4.5). Genes: argG (DENOEST_0716, A0A6S6XPH8)
  L-citrulline + L-aspartate + ATP = 2-(N(omega)-L-arginino)succinate + AMP + diphosphate + H(+) [RHEA:10932]
Step 3 of 3: argininosuccinate lyase (EC 4.3.2.1). Genes: argH (DENOEST_3067, A0A6S6Y0E7)
  2-(N(omega)-L-arginino)succinate = fumarate + L-arginine [RHEA:24020]
